One subsystem of AGORA2 Clostridium fimetarium DSM 9179, a genome-scale metabolic model of Clostridium fimetarium DSM 9179, version 2.01: 4 reactions and 5 genes.

- H+ + Oxaloacetate => CO2 + Pyruvate in the cytosol. Oxaloacetate Decarboxylase (EC 1.1.1.38, 1.1.1.40, 4.1.1.-, 4.1.1.3), encoded by BMY18_RS11695 or (BMY18_RS16530 or BMY18_RS11700).
- ATP + D-glycerate => 3-Phospho-D-glycerate + ADP + H+ in the cytosol. ATP:(R)-Glycerate 3-Phosphotransferase Ec:2.7.1.31, encoded by BMY18_RS01915.
- Isocitrate + NADP+ <=> oxalatosuccinate(3-) + H+ + NADPH in the cytosol. Isocitrate:NADP+ Oxidoreductase (Decarboxylating) Ec:1.1.1.42, encoded by BMY18_RS13965.
- oxalatosuccinate(3-) + H+ => 2-Oxoglutarate + CO2 in the cytosol. Oxalosuccinate:NADP+ Oxidoreductase (Decarboxylating) Ec:1.1.1.42, encoded by BMY18_RS13965.

Subsystem: Unassigned